Organism: Triticum aestivum
Source: MapMan bin assignment (PLAZA 5.0)

Genes assigned to this bin (3):
- LOC123182767 (probable starch synthase 4, chloroplastic/amyloplastic)
- LOC543061 (probable starch synthase 4, chloroplastic/amyloplastic)
- LOC123141968 (probable starch synthase 4, chloroplastic/amyloplastic)

MapMan bin: Carbohydrate metabolism > starch metabolism > biosynthesis > starch synthase activities > starch synthase (SSIV)
Identifier: 3.2.2.4.4
Parent bin: Carbohydrate metabolism > starch metabolism > biosynthesis > starch synthase activities
